One subsystem of EMBL GEMs Algoriphagus resistens NH1, a genome-scale metabolic model of Algoriphagus resistens NH1: 4 reactions and 4 genes.
The model file names no subsystems; reactions are grouped by the subsystem or pathway that their identifiers have in BiGG, VMH, KEGG or MetaCyc, so a group may be only a fragment of its pathway.

1. Adenylate kinase (Inorganic triphosphate), EC 2.7.4.3
   AMP + Inorganic triphosphate ⇌ ADP + Diphosphate  (cytosol)
   Genes: WP_057939657.1

2. CMP deaminase, EC 3.5.4.12
   CMP + H+ + H2O → Ammonium + UMP  (cytosol)
   Genes: WP_057936758.1

3. CTP synthase  NH3, EC 6.3.4.2
   ATP + Ammonium + UTP → ADP + CTP + 2 H+ + Phosphate  (cytosol)
   Genes: WP_057939867.1

4. 5-Methylcytosine aminohydrolase, EC 3.5.4.1
   H+ + H2O + 5-Methylcytosine ⇌ Ammonium + Thymine  (cytosol)
   Genes: WP_057937241.1

Genes: WP_057939657.1, WP_057936758.1, WP_057939867.1, WP_057937241.1

Subsystem: Nucleotide Metabolism